Organism: Xenorhabdus eapokensis. Proteins placed by automatic annotation (unreviewed entries).

Sub-pathway: 5-aminolevulinate from L-glutamyl-tRNA(Glu)
Step 1 of 2: glutamyl-tRNA reductase (EC 1.2.1.70). Genes: hemA (Xedl_03019, A0A1Q5TLM3)
  (S)-4-amino-5-oxopentanoate + tRNA(Glu) + NADP(+) = L-glutamyl-tRNA(Glu) + NADPH + H(+) [RHEA:12344]
Step 2 of 2: glutamate-1-semialdehyde 2,1-aminomutase (EC 5.4.3.8). Genes: hemL (Xedl_01260, A0A1Q5TSB0)
  (S)-4-amino-5-oxopentanoate = 5-aminolevulinate [RHEA:14265]

Sub-pathway: coproporphyrinogen-III from 5-aminolevulinate
Step 1 of 4: porphobilinogen synthase (EC 4.2.1.24). Genes: Xedl_02317 (A0A1Q5TR05)
  2 5-aminolevulinate = porphobilinogen + 2 H2O + H(+) [RHEA:24064]
Step 2 of 4: hydroxymethylbilane synthase (EC 2.5.1.61). Genes: hemC (Xedl_01007, A0A1Q5TWN9)
  4 porphobilinogen + H2O = hydroxymethylbilane + 4 NH4(+) [RHEA:13185]
Step 3 of 4: uroporphyrinogen-III synthase (EC 4.2.1.75). Genes: Xedl_01008 (A0A1Q5TWS1)
  hydroxymethylbilane = uroporphyrinogen III + H2O [RHEA:18965]
Step 4 of 4: uroporphyrinogen decarboxylase (EC 4.1.1.37). Genes: hemE (Xedl_02217, A0A1Q5TRF0)
  uroporphyrinogen III + 4 H(+) = coproporphyrinogen III + 4 CO2 [RHEA:19865]

Sub-pathway: protoporphyrinogen-IX from coproporphyrinogen-III (AdoMet route)
Step 1 of 1: coproporphyrinogen dehydrogenase (EC 1.3.98.3). Genes: Xedl_01567 (A0A1Q5TTN8)
  coproporphyrinogen III + 2 S-adenosyl-L-methionine = protoporphyrinogen IX + 2 5'-deoxyadenosine + 2 L-methionine + 2 CO2 [RHEA:15425]

Sub-pathway: protoporphyrinogen-IX from coproporphyrinogen-III (O2 route)
Step 1 of 1: coproporphyrinogen oxidase (EC 1.3.3.3). Genes: hemF (Xedl_01476, A0A1Q5TUP5)
  coproporphyrinogen III + O2 + 2 H(+) = protoporphyrinogen IX + 2 CO2 + 2 H2O [RHEA:18257]

Sub-pathway: protoporphyrin-IX from protoporphyrinogen-IX
Step 1 of 1: protoporphyrinogen IX dehydrogenase (quinone) (EC 1.3.5.3). Genes: hemG (Xedl_03843, A0A1Q5TDX3)
  protoporphyrinogen IX + 3 a quinone = protoporphyrin IX + 3 a quinol [RHEA:65032]
  protoporphyrinogen IX + 3 a menaquinone = protoporphyrin IX + 3 a menaquinol [RHEA:27409]
  protoporphyrinogen IX + 3 a ubiquinone = protoporphyrin IX + 3 a ubiquinol [RHEA:63936]

Pathway: protoporphyrin-IX biosynthesis (porphyrin-containing compound metabolism) in Xenorhabdus eapokensis.
